RNA processing > RNA 3'-end processing > mRNA polyadenylation > poly(A) RNA polymerase activity > poly(A) RNA polymerase
Saccharum spontaneum, MapMan bin assignment (PLAZA 5.0)

Identifier: 16.3.1.1.1
Parent bin: RNA processing > RNA 3'-end processing > mRNA polyadenylation > poly(A) RNA polymerase activity

Genes assigned to this bin (23):
- Sspon.08G0007330-3D
- Sspon.02G0000780-3C
- Sspon.04G0014830-4D
- Sspon.08G0007330-2C
- Sspon.01G0024750-1A
- Sspon.02G0000780-2B
- Sspon.01G0058250-1D
- Sspon.08G0020440-1P
- Sspon.01G0045970-1B
- Sspon.02G0000780-1A
- Sspon.07G0037060-1D
- Sspon.01G0024920-1A
- Sspon.04G0014830-3C
- Sspon.04G0014830-1A
- Sspon.08G0020440-2D
- Sspon.01G0024750-2D
- Sspon.04G0014830-2B
- Sspon.04G0014830-1T
- Sspon.08G0020440-1B
- Sspon.01G0058160-1P
- Sspon.08G0007330-1A
- Sspon.05G0023640-1B
- Sspon.01G0058160-1D
